Glycosylphosphatidylinositol-anchor biosynthesis in Flexivirga oryzae

Class: Glycolipid biosynthesis. Proteins placed by automatic annotation (unreviewed entries).

Other members. Genes: FHU39_003317 (A0A839N910)
